GDP-alpha-D-mannose biosynthesis in Xylaria hypoxylon

Class: Nucleotide-sugar biosynthesis. Proteins placed by automatic annotation (unreviewed entries).

Sub-pathway: alpha-D-mannose 1-phosphate from D-fructose 6-phosphate
Step 1 of 2: mannose-6-phosphate isomerase (EC 5.3.1.8). Genes: E0Z10_g8741 (A0A4Z0YN04), E0Z10_g5048 (A0A4Z0YX03)
  D-mannose 6-phosphate = D-fructose 6-phosphate [RHEA:12356]
Step 2 of 2: phosphomannomutase (EC 5.4.2.8). Genes: E0Z10_g1458 (A0A4Z0ZCH4)
  alpha-D-mannose 1-phosphate = D-mannose 6-phosphate [RHEA:11140]

Sub-pathway: GDP-alpha-D-mannose from alpha-D-mannose 1-phosphate (GTP route)
Step 1 of 1: mannose-1-phosphate guanylyltransferase (EC 2.7.7.13). Genes: E0Z10_g562 (A0A4Z0YVX2)
  alpha-D-mannose 1-phosphate + GTP + H(+) = GDP-alpha-D-mannose + diphosphate [RHEA:15229]
